XMP biosynthesis via de novo pathway in Anaplasma platys

Class: Purine metabolism. Proteins placed by automatic annotation (unreviewed entries).

Sub-pathway: XMP from IMP
Step 1 of 1: IMP dehydrogenase (EC 1.1.1.205). Genes: guaB (ANPL_00565, A0A858PXB3)
  IMP + NAD(+) + H2O = XMP + NADH + H(+) [RHEA:11708]
